Organism: Ziziphus jujuba
Source: PlantRegMap
Method: promoter scan with the factor's binding motif, no further support

Genes with the motif in their promoter (345):
LOC107422822, LOC107417228, LOC107435859, LOC107406760, LOC107406387, LOC107409609, LOC107416955, LOC107412123, LOC107427912, LOC107412836, LOC107413516, LOC107416706, LOC107428415, LOC107421189, LOC107415221, LOC107406643, LOC107412795, LOC107410829, LOC107428638, LOC107424297, LOC107417826, LOC107425044, LOC107410568, LOC107424059, LOC107410467,
LOC107426942, LOC107407970, LOC107425715, LOC107427920, LOC107432236, LOC107410735, LOC107403648, LOC107434344, LOC107412779, LOC107417904, LOC107403760, LOC107410869, LOC107419213, LOC107406782, LOC107407988, LOC107414877, LOC107424938, LOC107425736, LOC107428278, LOC107430355, LOC107410890, LOC107418833, LOC107428639, LOC107421485, LOC107423455,
LOC107410725, LOC107403818, LOC107403570, LOC107406799, LOC107411486, LOC107424648, LOC107434063, LOC107417877, LOC107418898, LOC107417137, LOC107411845, LOC107416278, LOC107405336, LOC107405298, TRNAS-UGA, LOC107428529, LOC107429331, LOC107411188, LOC107433259, LOC107420865, LOC107403689, LOC107404191, LOC107426886, LOC107417709, LOC107417811,
LOC107412453, LOC107425627, LOC107416476, LOC107426520, LOC107433693, LOC107412799, LOC107423315, LOC107420248, LOC107431028, LOC107427814, LOC107432108, LOC107410122, LOC107424275, LOC107416392, LOC107412544, LOC107414333, LOC107434700, LOC107406041, LOC107427895, LOC107404617, LOC107428004, LOC107418947, LOC107416677, LOC107423922, LOC107414095,
LOC107412681, LOC107435582, LOC107422741, LOC107416373, LOC107422660, LOC107409011, LOC107412438, LOC107406788, LOC107410574, LOC107412808, LOC107410533, LOC107419106, LOC107416351, LOC107424127, LOC107426753, LOC107432749, LOC107424872, LOC107419289, LOC107428448, LOC107412186, LOC107422523, LOC107421489, LOC107424847, LOC107430267, LOC107429812,
LOC107435117, LOC107409005, LOC107431052, LOC107405109, LOC107423327, LOC107414457, LOC107420189, LOC107434688, LOC107425470, LOC107411595, LOC107413762, LOC107411930, LOC107425886, LOC107406418, LOC107420043, LOC107417272, LOC107427571, LOC107425515, LOC107414864, LOC107405036, LOC107403999, LOC107432761, LOC107404331, LOC107422378, LOC107415138,
LOC107427463, LOC107428724, LOC107425092, LOC107414867, LOC107418741, LOC107412105, LOC107416951, LOC107422608, LOC107404219, LOC107423905, LOC107418127, LOC107405974, LOC107407967, LOC107412782, LOC107435899, LOC107405982, LOC107410404, LOC107422408, LOC107412214, LOC107433270, LOC107433728, LOC107434268, LOC107430062, LOC107406676, LOC107428052,
LOC107424470, LOC107426018, LOC107432636, LOC107425154, LOC107431036, LOC107429743, LOC107404427, LOC107421804, LOC107413011, LOC107420525, TRNAS-CGA, LOC107405476, LOC107406538, LOC107435159, LOC107431649, LOC107414879, LOC107415305, LOC107420461, LOC107406573, LOC107404483, LOC107434914, TRNAR-UCG, LOC107412251, LOC107428317, LOC107405087,
LOC107426913, LOC107407511, LOC107403401, LOC107434308, LOC107405475, LOC107425479, LOC107418119, LOC107413453, LOC107426481, LOC107433781, LOC107428861, LOC107431155, LOC107432978, LOC107405465, LOC107421329, LOC107417924, LOC107421057, LOC107432163, LOC107425874, LOC107425705, LOC107422598, LOC107409537, LOC107422401, LOC107430898, LOC107406625,
LOC107408839, LOC107424302, LOC107417013, LOC107420298, LOC107429828, LOC107417036, LOC107410648, LOC107405412, LOC107425566, LOC107433034, LOC107430725, LOC107432265, LOC107412211, LOC107416290, LOC107420506, LOC107406320, LOC107427548, LOC107416000, LOC107423091, LOC107407861, LOC107425788, LOC107403340, LOC107431973, LOC107426629, LOC107404393,
LOC107430576, LOC107414315, LOC107422136, LOC107433535, LOC107415434, LOC107411138, LOC107426649, LOC107432502, LOC107403837, LOC107408066, LOC107418871, LOC107405704, LOC107404348, LOC107405691, LOC107413907, LOC107412437, LOC107435904, LOC107405734, LOC107403346, LOC107429627, LOC107427503, LOC107419938, LOC107413148, LOC107419781, LOC107404771,
LOC107433959, LOC107412711, LOC107414447, LOC107434891, LOC107415200, LOC107434002, LOC107434915, LOC107427080, LOC107409018, LOC107425775, LOC107421860, LOC107415143, LOC107421079, LOC107425720, LOC107430540, LOC107422790, LOC107420645, LOC107417778, LOC107422360, LOC107419608, LOC107417923, LOC107422425, LOC107417920, LOC107418322, LOC107418498,
LOC107425209, LOC107416572, LOC107406516, LOC107432359, LOC107412722, LOC107405215, LOC107433941, LOC107403376, LOC107408303, LOC107413701, LOC107411594, LOC107409045, LOC107410505, LOC107426648, LOC107406663, LOC107407689, LOC107403453, LOC107404580, LOC107406202, LOC107403990, LOC107433230, LOC107411250, LOC107433694, LOC107431919, LOC107418350,
LOC107411151, LOC107417825, LOC107430742, LOC107421994, LOC107412341, LOC107419826, LOC107405186, LOC107414422, LOC107405210, LOC107432936, LOC107422371, LOC107422409, LOC107405473, LOC107429285, LOC107436000, LOC107434522, LOC107433827, LOC107415958, LOC107411587, LOC107409292

Regulon: LOC107424830 targets
Product: homeobox-leucine zipper protein ATHB-40
